Organism: Bos taurus

Receptors in cell-cell communication lists:
1. [this ligand]: listed by ConnectomeDB2025; inferred from the human pair; PMID 25171406

Ligand: PCDHGA5